Organism: Lupinus angustifolius

Inferred computationally, by protein orthology, from the curated rice pathway; names of forms and residue numbers follow that pathway's proteins.

Steps in order:

Step 1: CDP-DAG synthesis
CTP [cytosol] + PA [cytosol] => CDP-DAG [endoplasmic reticulum membrane] + PPi [cytosol]
Catalyst: Homologues of phosphatidate cytidylyltransferase [endoplasmic reticulum membrane], phosphatidate cytidylyltransferase activity (EC 2.7.7.41)
Where:
  PA = phosphatidate(2-)
  CDP-DAG = CDP-diacylglycerol(2-)
  Homologues of phosphatidate cytidylyltransferase = any of LOC109330183, LOC109359405, LOC109345438
Follows, from another pathway: Synthesis of phosphatidic acid
Leads to: step 2
Leads on, in another pathway, to: Synthesis of phosphatidylserine

Step 2: CDP-diacylglycerol+glycerol-3-phosphate-->phosphatidylglycerol phosphate+CMP
CDP-DAG [mitochondrial inner membrane] + G3P [mitochondrial matrix] => CMP [mitochondrial matrix] + Phosphatidylglycerol phosphate [mitochondrial inner membrane]
Catalyst: LOC109352880 [mitochondrial inner membrane], CDP-diacylglycerol-glycerol-3-phosphate 3-phosphatidyltransferase activity (EC 2.7.8.5)
Where:
  G3P = sn-glycerol 3-phosphate(2-)
  CMP = cytidine 5'-monophosphate(2-)
Leads to: step 3

Step 3: phosphatidylglycerol-phosphate+H2O-->phosphatidyl-glycerol+phosphate
H2O [mitochondrial matrix] + Phosphatidylglycerol phosphate [mitochondrial inner membrane] => Pi [mitochondrial matrix] + L-1-phosphatidyl-glycerol [mitochondrial inner membrane]
Catalyst: Homologues of Phosphatidylglycerophosphatase [mitochondrial matrix], phosphatidylglycerophosphatase activity (EC 3.1.3.27)
Where:
  L-1-phosphatidyl-glycerol = an L-1-phosphatidyl-glycerol
  Homologues of Phosphatidylglycerophosphatase = any of Phosphatidylglycerophosphatase (LOC109357348), Phosphatidylglycerophosphatase (TanjilG_22376)
Leads to: step 4

Step 4: phosphatidyl-glycerol+CDP-diacylglycerol-->Cardiolipin+CMP
L-1-phosphatidyl-glycerol [mitochondrial inner membrane] + CDP-DAG [mitochondrial inner membrane] => cardiolipin [mitochondrial inner membrane] + CMP [mitochondrial matrix]
Catalyst: LOC109354885 [mitochondrial inner membrane], cardiolipin synthase activity (EC 2.7.8)

Participating genes (7): LOC109330183, LOC109345438, LOC109352880, LOC109354885, LOC109357348, LOC109359405, TanjilG_22376

Pathway: Cardiolipin biosynthesis
Plant Reactome R-LAN-1119260; GO: cardiolipin biosynthetic process (GO:0032049)

Part of: Fatty acid and lipid metabolism